A KEGG organism pathway
Organism: Actinoalloteichus hymeniacidonis (Prokaryotes > Bacteria > Actinomycetota > Actinoalloteichus)
Derived from the reference map by orthology, which does not show that the pathway is active here.

Reaction sequence 1:
(1) beta-D-Glucose 6-phosphate => D-Glucono-1,5-lactone 6-phosphate. beta-D-Glucose 6-phosphate + NADP+ <=> D-Glucono-1,5-lactone 6-phosphate + NADPH + H+ (R02736, EC 1.1.1.363, 1.1.1.49). Catalysed by glucose-6-phosphate 1-dehydrogenase: TL08_11685. Alternatively: beta-D-Glucose 6-phosphate + NAD+ <=> D-Glucono-1,5-lactone 6-phosphate + NADH + H+ (R10907, EC 1.1.1.363). Catalysed by glucose-6-phosphate 1-dehydrogenase: TL08_11685.
(2) D-Glucono-1,5-lactone 6-phosphate => 6-Phospho-D-gluconate. D-Glucono-1,5-lactone 6-phosphate + H2O <=> 6-Phospho-D-gluconate (R02035, EC 3.1.1.31). Catalysed by 6-phosphogluconolactonase: TL08_11675; 6-phosphogluconolactonase: TL08_16910.
(3) 6-Phospho-D-gluconate => D-Ribulose 5-phosphate. 6-Phospho-D-gluconate + NADP+ <=> D-Ribulose 5-phosphate + CO2 + NADPH + H+ (R01528, EC 1.1.1.44). Catalysed by 6-phosphogluconate dehydrogenase: TL08_00015, TL08_17845. Alternatively: 6-Phospho-D-gluconate + NAD+ <=> D-Ribulose 5-phosphate + CO2 + NADH + H+ (R10221, EC 1.1.1.343). Catalysed by 6-phosphogluconate dehydrogenase: TL08_00015, TL08_17845.
(4) D-Ribulose 5-phosphate <=> D-Xylulose 5-phosphate (R01529, EC 5.1.3.1). Catalysed by ribulose-phosphate 3-epimerase: TL08_11575.
(5) From the product of step 3: D-Ribulose 5-phosphate <=> D-Ribose 5-phosphate. D-Ribose 5-phosphate <=> D-Ribulose 5-phosphate (R01056, EC 5.3.1.6). Catalysed by ribose 5-phosphate isomerase B: TL08_07950.
(6) D-Ribose 5-phosphate + D-Xylulose 5-phosphate <=> Sedoheptulose 7-phosphate + D-Glyceraldehyde 3-phosphate. Sedoheptulose 7-phosphate + D-Glyceraldehyde 3-phosphate <=> D-Ribose 5-phosphate + D-Xylulose 5-phosphate (R01641, EC 2.2.1.1). Catalysed by transketolase: TL08_11700, TL08_15355.
(7) Sedoheptulose 7-phosphate + D-Glyceraldehyde 3-phosphate <=> D-Erythrose 4-phosphate + D-Fructose 6-phosphate (R08575, EC 2.2.1.2). Catalysed by transaldolase: TL08_11695.
(8) D-Erythrose 4-phosphate + D-Xylulose 5-phosphate <=> D-Fructose 6-phosphate + D-Glyceraldehyde 3-phosphate. D-Fructose 6-phosphate + D-Glyceraldehyde 3-phosphate <=> D-Erythrose 4-phosphate + D-Xylulose 5-phosphate (R01067, EC 2.2.1.1). Catalysed by transketolase: TL08_11700, TL08_15355.
(9) D-Fructose 6-phosphate <=> alpha-D-Glucose 6-phosphate. alpha-D-Glucose 6-phosphate <=> D-Fructose 6-phosphate (R13199, EC 5.3.1.9). Catalysed by glucose-6-phosphate isomerase: TL08_11690.
(10) alpha-D-Glucose 6-phosphate <=> beta-D-Glucose 6-phosphate (R02739, EC 5.3.1.9). Catalysed by glucose-6-phosphate isomerase: TL08_11690.

Reaction sequence 2:
(1) beta-D-Glucose 6-phosphate => D-Glucono-1,5-lactone 6-phosphate. Reaction R02736 (TL08_11685), as in step 1 of reaction sequence 1.
(2) D-Glucono-1,5-lactone 6-phosphate => 6-Phospho-D-gluconate. Reaction R02035 (TL08_11675, TL08_16910), as in step 2 of reaction sequence 1.
(3) 6-Phospho-D-gluconate => 2-Dehydro-3-deoxy-6-phospho-D-gluconate. 6-Phospho-D-gluconate <=> 2-Dehydro-3-deoxy-6-phospho-D-gluconate + H2O (R02036, EC 4.2.1.12). Catalysed by phosphogluconate dehydratase: TL08_08500.
(4) 2-Dehydro-3-deoxy-6-phospho-D-gluconate <=> D-Glyceraldehyde 3-phosphate + Pyruvate (R05605, EC 4.1.2.14). Catalysed by 2-dehydro-3-deoxyphosphogluconate aldolase / (4S)-4-hydroxy-2-oxoglutarate aldolase: TL08_08495, TL08_12470.

Reaction sequence 3 (genes listed for only part of it):
(1) D-Ribulose 5-phosphate + Formaldehyde <=> D-arabino-Hex-3-ulose 6-phosphate. Reaction R05338. No gene is listed for this step.
(2) D-arabino-Hex-3-ulose 6-phosphate <=> D-Fructose 6-phosphate. Reaction R05339. No gene is listed for this step.
(3) D-Fructose 6-phosphate => D-Fructose 1,6-bisphosphate. ATP + D-Fructose 6-phosphate <=> ADP + D-Fructose 1,6-bisphosphate (R00756, EC 2.7.1.11). Catalysed by ATP-dependent phosphofructokinase / diphosphate-dependent phosphofructokinase: TL08_21655.
(4) D-Fructose 1,6-bisphosphate <=> D-Glyceraldehyde 3-phosphate. D-Fructose 1,6-bisphosphate <=> Glycerone phosphate + D-Glyceraldehyde 3-phosphate (R01068, EC 4.1.2.13). Catalysed by fructose-bisphosphate aldolase, class II: TL08_16735, TL08_26195.

Further reactions:
  D-Ribose 5-phosphate <=> 5-Phospho-alpha-D-ribose 1-diphosphate. ATP + D-Ribose 5-phosphate <=> AMP + 5-Phospho-alpha-D-ribose 1-diphosphate (R01049, EC 2.7.6.1). Catalysed by ribose-phosphate pyrophosphokinase: TL08_03695.
  2-Dehydro-3-deoxy-D-gluconate => 2-Dehydro-3-deoxy-6-phospho-D-gluconate. ATP + 2-Dehydro-3-deoxy-D-gluconate <=> ADP + 2-Dehydro-3-deoxy-6-phospho-D-gluconate (R01541, EC 2.7.1.45). Catalysed by 2-dehydro-3-deoxygluconokinase: TL08_12475, TL08_19745.
  D-Xylulose 5-phosphate => D-Glyceraldehyde 3-phosphate. D-Xylulose 5-phosphate + Orthophosphate <=> Acetyl phosphate + D-Glyceraldehyde 3-phosphate + H2O (R01621, EC 4.1.2.9). Catalysed by xylulose-5-phosphate/fructose-6-phosphate phosphoketolase: TL08_08005.
  D-Fructose 6-phosphate <=> D-Fructose 1,6-bisphosphate. Diphosphate + D-Fructose 6-phosphate <=> Orthophosphate + D-Fructose 1,6-bisphosphate (R00764, EC 2.7.1.90). Catalysed by ATP-dependent phosphofructokinase / diphosphate-dependent phosphofructokinase: TL08_21655.
  D-Fructose 1,6-bisphosphate => D-Fructose 6-phosphate. D-Fructose 1,6-bisphosphate + H2O <=> D-Fructose 6-phosphate + Orthophosphate (R00762, EC 3.1.3.11). Catalysed by fructose-1,6-bisphosphatase II: TL08_04170.
  alpha-D-Glucose 6-phosphate <=> beta-D-Fructose 6-phosphate (R02740, EC 5.3.1.9). Catalysed by glucose-6-phosphate isomerase: TL08_11690.
  D-Gluconic acid => 6-Phospho-D-gluconate. ATP + D-Gluconic acid <=> ADP + 6-Phospho-D-gluconate (R01737, EC 2.7.1.12). Catalysed by gluconokinase: TL08_08720.
  D-Ribose <=> D-Ribose 5-phosphate. ATP + D-Ribose <=> ADP + D-Ribose 5-phosphate (R01051, EC 2.7.1.15). Catalysed by ribokinase: TL08_26965.
  2-Deoxy-D-ribose 5-phosphate <=> D-Glyceraldehyde 3-phosphate. 2-Deoxy-D-ribose 5-phosphate <=> D-Glyceraldehyde 3-phosphate + Acetaldehyde (R01066, EC 4.1.2.4). Catalysed by deoxyribose-phosphate aldolase: TL08_24295.
  Deoxyribose <=> 2-Deoxy-D-ribose 5-phosphate. 2-Deoxy-D-ribose 5-phosphate + ADP <=> Deoxyribose + ATP (R02750, EC 2.7.1.15). Catalysed by ribokinase: TL08_26965.

Other genes on the map:
  TL08_17390: theronine dehydrogenase-like Zn-dependent dehydrogenase [K22969; EC 1.1.1.47]

This pathway is Pentose phosphate pathway - Actinoalloteichus hymeniacidonis.
KEGG pathway ahm00030
Class: Metabolism > Carbohydrate metabolism

Modules complete in this genome:
  Pentose phosphate pathway (Pentose phosphate cycle) (M00004)
  PRPP biosynthesis, ribose-5P => PRPP (M00005)
  Pentose phosphate pathway, oxidative phase, glucose-6P => ribulose-5P (M00006)
  Pentose phosphate pathway, non-oxidative phase, fructose-6P => ribose-5P (M00007)
  Entner-Doudoroff pathway, glucose-6P => glyceraldehyde-3P + pyruvate (M00008)
